Ubiquinone and other terpenoid-quinone biosynthesis - Lysinibacillus pakistanensis
KEGG pathway lpak00130
Organism: Lysinibacillus pakistanensis (Prokaryotes > Bacteria > Bacilli > Lysinibacillus)
Derived from the reference map by orthology, which does not show that the pathway is active here.
Class: Metabolism > Metabolism of cofactors and vitamins

[Menaquinone biosynthesis, chorismate (+ polyprenyl-PP) => menaquinol (module M00116, partly present)]
Step 1: Chorismate <=> Isochorismate (R01717, EC 5.4.4.2). Catalysed by isochorismate synthase: GDS87_10325; menaquinone-specific isochorismate synthase: GDS87_18600.
Step 2: Isochorismate => 2-Succinyl-5-enolpyruvyl-6-hydroxy-3-cyclohexene-1-carboxylate. Isochorismate + 2-Oxoglutarate <=> 2-Succinyl-5-enolpyruvyl-6-hydroxy-3-cyclohexene-1-carboxylate + CO2 (R08165, EC 2.2.1.9). Catalysed by 2-succinyl-5-enolpyruvyl-6-hydroxy-3-cyclohexene-1-carboxylate synthase: menD (GDS87_18595).
Step 3: 2-Succinyl-5-enolpyruvyl-6-hydroxy-3-cyclohexene-1-carboxylate => (1R,6R)-6-Hydroxy-2-succinylcyclohexa-2,4-diene-1-carboxylate. 2-Succinyl-5-enolpyruvyl-6-hydroxy-3-cyclohexene-1-carboxylate <=> (1R,6R)-6-Hydroxy-2-succinylcyclohexa-2,4-diene-1-carboxylate + Pyruvate (R08166, EC 4.2.99.20). Catalysed by 2-succinyl-6-hydroxy-2,4-cyclohexadiene-1-carboxylate synthase: menH (GDS87_18590).
Step 4: (1R,6R)-6-Hydroxy-2-succinylcyclohexa-2,4-diene-1-carboxylate => 2-Succinylbenzoate. 2-Succinylbenzoate + H2O <=> (1R,6R)-6-Hydroxy-2-succinylcyclohexa-2,4-diene-1-carboxylate (R04031, EC 4.2.1.113). Catalysed by o-succinylbenzoate synthase: menC (GDS87_02330), menC (GDS87_22150).
Step 5: 2-Succinylbenzoate => 2-Succinylbenzoyl-CoA. ATP + 2-Succinylbenzoate + CoA <=> AMP + Diphosphate + 2-Succinylbenzoyl-CoA (R04030, EC 6.2.1.26). Catalysed by o-succinylbenzoate---CoA ligase: menE (GDS87_18580).
Step 6: 2-Succinylbenzoyl-CoA <=> 1,4-Dihydroxy-2-naphthoyl-CoA. 2-Succinylbenzoyl-CoA <=> 1,4-Dihydroxy-2-naphthoyl-CoA + H2O (R07263, EC 4.1.3.36). Catalysed by naphthoate synthase: menB (GDS87_18585).
Step 7: 1,4-Dihydroxy-2-naphthoyl-CoA => 1,4-Dihydroxy-2-naphthoate. Reaction R07262. No gene is listed for this step.
Step 8: 1,4-Dihydroxy-2-naphthoate + all-trans-Polyprenyl diphosphate => Demethylmenaquinol. all-trans-Polyprenyl diphosphate + 1,4-Dihydroxy-2-naphthoate <=> Demethylmenaquinol + Diphosphate + CO2 (R10757, EC 2.5.1.74). Catalysed by 1,4-dihydroxy-2-naphthoate polyprenyltransferase: GDS87_18605.
Step 9: Demethylmenaquinol => Menaquinol. Demethylmenaquinol + S-Adenosyl-L-methionine <=> Menaquinol + S-Adenosyl-L-homocysteine (R09736, EC 2.1.1.163). Catalysed by demethylmenaquinone methyltransferase / 2-methoxy-6-polyprenyl-1,4-benzoquinol methylase: GDS87_07470.

[Further reactions]
- 2-Methoxy-6-all-trans-polyprenyl-1,4-benzoquinol => 5-Methoxy-2-methyl-3-(all-trans-polyprenyl)benzene-1,4-diol. S-Adenosyl-L-methionine + 2-Methoxy-6-all-trans-polyprenyl-1,4-benzoquinol <=> S-Adenosyl-L-homocysteine + 5-Methoxy-2-methyl-3-(all-trans-polyprenyl)benzene-1,4-diol (R09737, EC 2.1.1.201). Catalysed by demethylmenaquinone methyltransferase / 2-methoxy-6-polyprenyl-1,4-benzoquinol methylase: GDS87_07470.
- Phylloquinone => Phylloquinol. Phylloquinone + NADH + H+ <=> Phylloquinol + NAD+ (R03816, EC 1.6.5.2). Catalysed by NAD(P)H dehydrogenase (quinone): GDS87_07865.
- Menaquinone => Menaquinol. Menaquinone + H+ + NADH <=> Menaquinol + NAD+ (R02964, EC 1.6.5.2). Catalysed by NAD(P)H dehydrogenase (quinone): GDS87_07865.
- 2-Polyprenyl-6-methoxy-1,4-benzoquinone + S-Adenosyl-L-methionine <=> 2-Polyprenyl-3-methyl-6-methoxy-1,4-benzoquinone + S-Adenosyl-L-homocysteine (R08774). Catalysed by demethylmenaquinone methyltransferase / 2-methoxy-6-polyprenyl-1,4-benzoquinol methylase: GDS87_07470.
